RHOH GTPase cycle

Organism: Danio rerio
Source: Reactome R-DRE-9013407

Inferred computationally, by protein orthology, from the curated human pathway; names of forms and residue numbers follow that pathway's proteins.

PMID: 27740624, 19950172, 28196644, 11809807, 31871319, 18311041, 19414807, 23850828

Parent pathway: RHO GTPase cycle

Steps in order:

Reaction 1: RHOH binds GTP
Equation: RHOH [plasma membrane] + GTP [cytosol] → RHOH:GTP [plasma membrane]
Where:
  RHOH:GTP = complex of RHOH, GTP
PMID: 11809807
Leads to: step 2, step 3

Reaction 2: RHOH binds effectors at the plasma membrane
Equation: RHOH:GTP [plasma membrane] + RHOH effectors [cytosol] → RHOH:GTP:RHOH effectors [plasma membrane]
Where:
  RHOH effectors = any of ZAP70, CSK, LCK, PAK2 dimer, PAK4, PAK5 (pak4), PAK6 (pak6b), CAV1, DBT, fam91a1, jupa, lamtor1, MTR, nipsnap2, NSFL1C, RAB7A(1-207), ROCK2 (rock2a), SLC1A5, STOM, tfr1a, TMEM59, tuba1c, UACA, VAMP3, VANGL1, VCP, WDR11
  PAK2 dimer = complex of 2 PAK2 (pak2a)
  RHOH:GTP:RHOH effectors = complex of RHOH effectors, RHOH:GTP
PMID: 17028588, 29510700, 31871319, 20184954, 17064668, 20851766

Reaction 3: GDIs bind RHOH
Equation: ARHGDIA,ARHGDIB [cytosol] + RHOH:GTP [plasma membrane] → RHOH:GTP:RHOH GDIs [cytosol]
Where:
  ARHGDIA,ARHGDIB = any of arhgdia, arhgdig(2-201)
  RHOH:GTP:RHOH GDIs = complex of ARHGDIA,ARHGDIB, RHOH:GTP
PMID: 11368848, 11809807

Genes (29): A0A286Y884, arhgdia, arhgdig, cav1, csk, dbt, fam91a1, jupa, lamtor1, lck, mtr, nipsnap2, nsfl1c, pak2a, pak4, pak6b, rab7a, rhoh, rock2a, slc1a5, stom, tfr1a, tmem59, tuba1c, vamp3, vangl1, vcp, wdr11, zap70